# Inositol phosphate metabolism - Hymenobacter cellulosilyticus
KEGG pathway hcu00562
Organism: Hymenobacter cellulosilyticus (Prokaryotes > Bacteria > Bacteroidota > Hymenobacter)
The steps and any description are KEGG's general ones. This genome's genes are matched to them by orthology.
Class: Metabolism > Carbohydrate metabolism

## Reactions
- 1D-myo-Inositol 3-phosphate => myo-Inositol. 1D-myo-Inositol 3-phosphate + H2O <=> myo-Inositol + Orthophosphate (R01187, EC 3.1.3.25). Catalysed by myo-inositol-1(or 4)-monophosphatase: MUN79_04935, MUN79_16765.
- 1-Phosphatidyl-D-myo-inositol => Inositol 1-phosphate. 1-Phosphatidyl-D-myo-inositol + H2O <=> Inositol 1-phosphate + 1,2-Diacyl-sn-glycerol (R03332, EC 4.6.1.13). Catalysed by 1-phosphatidylinositol phosphodiesterase: MUN79_15550.
- Inositol 1-phosphate => myo-Inositol. Inositol 1-phosphate + H2O <=> myo-Inositol + Orthophosphate (R01185, EC 3.1.3.25). Catalysed by myo-inositol-1(or 4)-monophosphatase: MUN79_04935, MUN79_16765.
- Glycerone phosphate => D-Glyceraldehyde 3-phosphate. D-Glyceraldehyde 3-phosphate <=> Glycerone phosphate (R01015, EC 5.3.1.1). Catalysed by triosephosphate isomerase (TIM): tpiA (MUN79_08010).
- myo-Inositol 4-phosphate => myo-Inositol. myo-Inositol 4-phosphate + H2O <=> myo-Inositol + Orthophosphate (R01186, EC 3.1.3.25). Catalysed by myo-inositol-1(or 4)-monophosphatase: MUN79_04935, MUN79_16765.
